Protein biosynthesis > organelle machinery > mitochondrial ribosome > large ribosomal subunit proteome > component mtRPL18
Erigeron canadensis, MapMan bin assignment (PLAZA 5.0)

Identifier: 17.7.1.1.17
Parent bin: Protein biosynthesis > organelle machinery > mitochondrial ribosome > large ribosomal subunit proteome

Genes assigned to this bin (1):
- ECA236G1235
